Tricarboxylic acid cycle in Propionispora hippei DSM 15287

Class: Carbohydrate metabolism. Proteins placed by automatic annotation (unreviewed entries).

Sub-pathway: (S)-malate from fumarate
Step 1 of 1: fumarate hydratase (EC 4.2.1.2). Genes: fumC (SAMN02745170_00542, A0A1M6BXI5)
  (S)-malate = fumarate + H2O [RHEA:12460]

Sub-pathway: isocitrate from oxaloacetate
Step 1 of 2: citrate synthase (unknown stereospecificity) (EC 2.3.3.16); citrate (Si)-synthase (EC 2.3.3.1). Genes: SAMN02745170_02129 (A0A1M6HYN3)
  oxaloacetate + acetyl-CoA + H2O = citrate + CoA + H(+) [RHEA:16845]

Not placed at a step:
Other members. Genes: SAMN02745170_02130 (A0A1M6HYY3)
